Metabolism of Angiotensinogen to Angiotensins

Organism: Canis familiaris
Source: Reactome R-CFA-2022377; GO: angiotensin maturation (GO:0002003)

Inferred computationally, by protein orthology, from the curated human pathway; names of forms and residue numbers follow that pathway's proteins.

References, PMID: 21499495, 17229979, 20380117, 20418269, 18793332, 17509892, 12676165, 22389749, 21956534, 21945916, 22410251

Parent pathway: Peptide hormone metabolism

Steps, following the curated links (steps without a link are placed after those that make their inputs):

Reaction 1: Renin Hydrolyzes Angiotensinogen to Yield Angiotensin I
Equation: H2O + AGT → AGT(25-34)
Location: extracellular region
Catalyst: Renin, aspartic-type endopeptidase activity (EC 3.4.23.-)
Negative regulators: aliskiren
Where:
  Renin = any of REN, CTSD(65-412)
  aliskiren = aliskiren [Guide to Pharmacology:4812]
References, PMID: 12045255, 20380117, 4322712, 22193701, 4330891, 4360430, 4289389, 12927775
Next: step 4, step 8, step 6, step 7, step 15, step 11, step 14, step 5

Reaction 2: Prorenin Bound to Renin Receptor Hydrolyzes Angiotensinogen to Yield Angiotensin I
Equation: H2O + AGT → AGT(25-34)
Location: extracellular region
Catalyst: Prorenin-Prorenin Receptor [plasma membrane], aspartic-type endopeptidase activity (active unit: REN(24-406)) (EC 3.4.23.-)
Negative regulators: aliskiren
Where:
  Prorenin-Prorenin Receptor = complex of ATP6AP2, REN(24-406)
References, PMID: 12045255, 22193701, 12927775
Next: step 4, step 8, step 6, step 7, step 15, step 11, step 14, step 5

Reaction 3: Renin Bound to Renin Receptor Hydrolyzes Angiotensinogen to Yield Angiotensin I
Equation: H2O + AGT → AGT(25-34)
Location: extracellular region
Catalyst: Renin:Prorenin Receptor [plasma membrane], aspartic-type endopeptidase activity (active unit: REN) (EC 3.4.23.-)
Positive regulators: Renin:Prorenin Receptor [plasma membrane]
Negative regulators: aliskiren
Where:
  Renin:Prorenin Receptor = complex of Renin, ATP6AP2
References, PMID: 12045255, 22193701, 12927775
Next: step 4, step 8, step 6, step 7, step 15, step 11, step 14, step 5

Reaction 4: Cathepsin G Hydrolyzes Angiotensin I to Yield Angiotensin II
Equation: AGT(25-34) + H2O → AGT(25-32)
Location: extracellular region
Catalyst: CTSG [plasma membrane], serine-type endopeptidase activity (EC 3.4.21.-)
References, PMID: 6807977, 20889553, 9570564
Next: step 13, step 12

Reaction 5: Cathepsin Z (Cathepsin X) Hydrolyzes Angiotensin I to Yield Angiotensin II
Equation: AGT(25-34) + H2O → AGT(25-32)
Location: extracellular region
Catalyst: CTSZ [plasma membrane], cysteine-type peptidase activity (EC 3.4)
References, PMID: 19800993
Next: step 13, step 12

Reaction 6: Angiotensin-converting Enzyme Hydrolyzes Angiotensin I to Yield Angiotensin II
Equation: AGT(25-34) + H2O → AGT(25-32)
Location: extracellular region
Catalyst: ACE(30-1306):Zn2+ [plasma membrane], metallodipeptidase activity
Positive regulators: Cl-
Where:
  ACE(30-1306):Zn2+ = complex of Zn2+, ACE(30-1306) (LOC100856208)
References, PMID: 2846041, 1848554, 3017438, 6269175, 12540854, 1668266, 10536878, 1851160, 6270633, 2558510
Next: step 13, step 12
Leads on, in another pathway, to: AGT(25-32) binds to AGTR2 (in Peptide ligand-binding receptors); AGT(25-32) binds to AGTR1 (in Peptide ligand-binding receptors)

Reaction 7: Secreted Angiotensin-converting Enzyme Hydrolyzes Angiotensin I to Yield Angiotensin II
Equation: AGT(25-34) + H2O → AGT(25-32)
Location: extracellular region
Catalyst: ACE(30-1232):Zn2+, metallodipeptidase activity
Positive regulators: Cl-
Negative regulators: ACEIs:ACE(30-1232)
Where:
  ACE(30-1232):Zn2+ = complex of ACE(30-1232) (LOC100856208), Zn2+
  ACEIs:ACE(30-1232) = complex of ACE(30-1232) (LOC100856208), ACEIs
  ACEIs = any of benazeprilat, captopril, cilazaprilat, enalaprilat (anhydrous), fosinoprilat, imidaprilat, lisinopril, perindoprilat, quinaprilat, ramiprilat, spiraprilat, trandolaprilat, zofenoprilat, delapril diacid, moexiprilat, temocaprilat
  benazeprilat = benazeprilat [Guide to Pharmacology:6375]
  captopril = captopril [Guide to Pharmacology:5158]
  cilazaprilat = cilazaprilat [Guide to Pharmacology:6461]
  enalaprilat (anhydrous) = enalaprilat [Guide to Pharmacology:6332]
  fosinoprilat = fosinoprilat [Guide to Pharmacology:6457]
  imidaprilat = imidaprilat [Guide to Pharmacology:6378]
  lisinopril = lisinopril [Guide to Pharmacology:6360]
  perindoprilat = perindoprilat [Guide to Pharmacology:6373]
  quinaprilat = quinaprilat [Guide to Pharmacology:6352]
  ramiprilat = ramiprilat [Guide to Pharmacology:6344]
  spiraprilat = spiraprilat [Guide to Pharmacology:6576]
  trandolaprilat = trandolaprilat [Guide to Pharmacology:6455]
  zofenoprilat = zofenoprilat [Guide to Pharmacology:6463]
  delapril diacid = Delapril diacid [PubChem Compound:5488746]
  moexiprilat = moexiprilat [Guide to Pharmacology:6572]
  temocaprilat = Temocaprilat [PubChem Compound:443151]
References, PMID: 1848554, 3017438, 6269175, 12540854, 10536878, 1851160, 6270633, 2558510
Next: step 13, step 12
Leads on, in another pathway, to: AGT(25-32) binds to AGTR2 (in Peptide ligand-binding receptors); AGT(25-32) binds to AGTR1 (in Peptide ligand-binding receptors)

Reaction 8: ACE2(18-805):Zn2+ Hydrolyzes Angiotensin I to Yield Angiotensin-(1-9)
Equation: AGT(25-34) + H2O → AGT(25-33)
Location: extracellular region
Catalyst: ACE2(18-805):Zn2+ dimer [plasma membrane], metallocarboxypeptidase activity (EC 3.4.17.-)
Where:
  ACE2(18-805):Zn2+ dimer = complex of 2 ACE2(18-805):Zn2+
  ACE2(18-805):Zn2+ = complex of ACE2(18-805), Zn2+
References, PMID: 10924499, 10969042, 11815627, 15283675
Next: step 9, step 10

Reaction 9: ACE:Zn2+ hydrolyzes AGT(25-33) (Angiotensin-(1-9)) to AGT(25-31) (Angiotensin-(1-7))
Equation: H2O + AGT(25-33) → AGT(25-31)
Location: extracellular region
Catalyst: ACE(30-1306):Zn2+ [plasma membrane], metallodipeptidase activity
References, PMID: 15283675

Reaction 10: Neprilysin hydrolyzes Angiotensin-(1-9) to Angiotensin-(1-7)
Equation: H2O + AGT(25-33) → AGT(25-31)
Location: extracellular region
Catalyst: MME:Zn2+ [plasma membrane], metallopeptidase activity
Where:
  MME:Zn2+ = complex of Zn2+, MME
References, PMID: 17704566, 15283675, 14747736

Reaction 11: Chymase Hydrolyzes Angiotensin I to Yield Angiotensin II
Equation: AGT(25-34) + H2O → AGT(25-32)
Location: extracellular region
Catalyst: CMA1, serine-type peptidase activity
References, PMID: 6807977, 11502696, 10899625, 2266130
Next: step 13, step 12

Reaction 12: ENPEP:zn2+ Hydrolyzes Angiotensin II to Yield Angiotensin III
Equation: H2O + AGT(25-32) → AGT(26-32)
Location: extracellular region
Catalyst: ENPEP:Zn2+ dimer [plasma membrane], metallopeptidase activity
Where:
  ENPEP:Zn2+ dimer = complex of 2 ENPEP:Zn2+
  ENPEP:Zn2+ = complex of Zn2+, ENPEP
References, PMID: 16790432

Reaction 13: ACE2(18-805):Zn2+ Hydrolyzes Angiotensin II to Yield Angiotensin-(1-7)
Equation: H2O + AGT(25-32) → AGT(25-31)
Location: extracellular region
Catalyst: ACE2(18-805):Zn2+ dimer [plasma membrane], metallocarboxypeptidase activity (EC 3.4.17.-)
References, PMID: 11815627, 15283675

Reaction 14: Mast Cell Carboxypeptidase Hydrolyzes Angiotensin I to Yield Angiotensin-(1-9)
Equation: AGT(25-34) + H2O → AGT(25-33)
Location: extracellular region
Catalyst: CPB1,2,3:Zn2+, metallocarboxypeptidase activity (EC 3.4.17.-)
Where:
  CPB1,2,3:Zn2+ = complex of Carboxypeptidase B, Zn2+
  Carboxypeptidase B = any of CPA3 (CPB1), CPB2
References, PMID: 2708524, 2443571

Reaction 15: Neprilysin hydrolyzes Angiotensin-(1-10) to Angiotensin-(1-7)
Equation: AGT(25-34) + H2O → AGT(25-31)
Location: extracellular region
Catalyst: MME:Zn2+ [plasma membrane], metallopeptidase activity
References, PMID: 17704566, 15283675, 14747736

Reaction 16: ACEIs bind ACE
Equation: ACE(30-1232) (LOC100856208) + ACEIs → ACEIs:ACE(30-1232)
Location: extracellular region
References, PMID: 2442550, 1893642, 17482898, 12724335, 2527528, 9112065, 17094051, 7527326, 6323221, 2539762, 1712267, 2422495, 6199136, 2994984, 2853660, 3243821, 6301835, 6097266, 8480624, 6303766, 9211084, 21377823, 1691402, 17547476, 2839326, 1712710, 7774515, 2068835, 1720384, 19337528, 1372856, 18046976, 383475, 15003987, 6328983, 6099737, 24935917, 17506591, 2483429, 10499560, 17355163, 12953850, 1322206, 2550647, 1414922, 9269955

Reaction 17: CES1 trimer hydrolyses ACEI pro-drugs to ACEIs
Equation: ACEI pro-drugs + H2O → H+ + hydrolysed ACEIs + Alcohol
Location: endoplasmic reticulum lumen
Catalyst: CES1 trimer, carboxylesterase activity (EC 3.1.1.1)
Where:
  ACEI pro-drugs = any of benazepril, cilazapril, enalapril, fosinopril, imidapril, perindopril, quinapril, ramipril, spirapril, trandolapril, zofenopril, moexipril, temocapril
  benazepril = benazepril [Guide to Pharmacology:6374]
  cilazapril = cilazapril [Guide to Pharmacology:6459]
  enalapril = enalapril [Guide to Pharmacology:6322]
  fosinopril = fosinopril [Guide to Pharmacology:6456]
  imidapril = imidapril [Guide to Pharmacology:6377]
  perindopril = perindopril [Guide to Pharmacology:6367]
  quinapril = quinapril [Guide to Pharmacology:6350]
  ramipril = ramipril [Guide to Pharmacology:6339]
  spirapril = spirapril [Guide to Pharmacology:6575]
  trandolapril = trandolapril [Guide to Pharmacology:6453]
  zofenopril = zofenopril [Guide to Pharmacology:6462]
  moexipril = moexipril [Guide to Pharmacology:6571]
  temocapril = Temocapril [PubChem Compound:443874]
  hydrolysed ACEIs = any of benazeprilat, cilazaprilat, enalaprilat, fosinoprilat, imidaprilat, perindoprilat, quinaprilat, ramiprilat, spiraprilat, trandolaprilat, zofenoprilat, moexiprilat, temocaprilat
  enalaprilat = enalaprilat [Guide to Pharmacology:6332]
  CES1 trimer = complex of 3 CES1
References, PMID: 9169443, 26076923, 24141856, 7980644

Participating genes (14): ACE2, AGT, ATP6AP2, CES1, CMA1, CPB1, CPB2, CTSD, CTSG, CTSZ, ENPEP, LOC100856208, MME, REN